Organism: Kordia antarctica. Proteins placed by automatic annotation (unreviewed entries).

Sub-pathway: quinolinate from L-kynurenine
Step 1 of 3: kynurenine 3-monooxygenase (EC 1.14.13.9). Genes: kmo (IMCC3317_39640, A0A7L4ZPY4)
  L-kynurenine + NADPH + O2 + H(+) = 3-hydroxy-L-kynurenine + NADP(+) + H2O [RHEA:20545]
Step 2 of 3: kynureninase (EC 3.7.1.3). Genes: kynU (IMCC3317_39630, A0A7L4ZQ23)
  L-kynurenine + H2O = anthranilate + L-alanine + H(+) [RHEA:16813]
  3-hydroxy-L-kynurenine + H2O = 3-hydroxyanthranilate + L-alanine + H(+) [RHEA:25143]
Step 3 of 3: 3-hydroxyanthranilate 3,4-dioxygenase (EC 1.13.11.6). Genes: nbaC (IMCC3317_30440, A0A7L4ZLT6)
  3-hydroxyanthranilate + O2 = (2Z,4Z)-2-amino-3-carboxymuconate 6-semialdehyde [RHEA:17953]

Sub-pathway: nicotinate D-ribonucleotide from quinolinate
Step 1 of 1: nicotinate-nucleotide diphosphorylase (carboxylating) (EC 2.4.2.19). Genes: nadC (IMCC3317_09710, A0A7L4ZG62)
  nicotinate beta-D-ribonucleotide + CO2 + diphosphate = quinolinate + 5-phospho-alpha-D-ribose 1-diphosphate + 2 H(+) [RHEA:12733]

Sub-pathway: deamido-NAD(+) from nicotinate D-ribonucleotide
Step 1 of 1: nicotinate-nucleotide adenylyltransferase (EC 2.7.7.18). Genes: nadD (IMCC3317_30760, A0A7L4ZM81)
  nicotinate beta-D-ribonucleotide + ATP + H(+) = deamido-NAD(+) + diphosphate [RHEA:22860]

Sub-pathway: NAD(+) from deamido-NAD(+) (ammonia route)
Step 1 of 1: NAD(+) synthase (EC 6.3.1.5). Genes: nadE (IMCC3317_37810, A0A7L4ZPJ0)
  deamido-NAD(+) + NH4(+) + ATP = AMP + diphosphate + NAD(+) + H(+) [RHEA:21188]

Pathway: NAD(+) biosynthesis (cofactor biosynthesis) in Kordia antarctica.
